One subsystem of EMBL GEMs Saccharomonospora cyanea NA 134, a genome-scale metabolic model of Saccharomonospora cyanea NA 134: 3 reactions and 2 genes.
The model file names no subsystems; reactions are grouped by the subsystem or pathway that their identifiers have in BiGG, VMH, KEGG or MetaCyc, so a group may be only a fragment of its pathway.

1. HSDx, EC 1.1.1.3
   L-Homoserine + NAD+ <=> L-Aspartate 4-semialdehyde + H+ + NADH  (cytosol)
   Genes: WP_005458794.1

2. L-allo-Threonine Aldolase, EC 4.1.2.5
   L-Allo-threonine => Acetaldehyde + Glycine  (cytosol)
   Genes: WP_043536887.1

3. Threonine aldolase, EC 4.1.2.5
   L-Threonine => Acetaldehyde + Glycine  (cytosol)
   Genes: WP_043536887.1

Genes: WP_005458794.1, WP_043536887.1

Subsystem: Glycine, serine, alanine, and threonine metabolism